AGORA2 Prevotella maculosa OT 289: Vitamin B6 metabolism
Organism: Prevotella maculosa OT 289
8 reactions and 7 genes.
Reactions are grouped by the subsystem they have in other AGORA2 strains.

- D-Erythrose 4-phosphate + Water + Nicotinamide adenine dinucleotide ⇌ 4-Phospho-D-erythronate + 2 proton + Nicotinamide adenine dinucleotide - reduced in the cytoplasm. Erythrose 4-phosphate dehydrogenase (EC 1.2.1.72), encoded by HMPREF9944_RS11575. MetaNetX MNXR1822.
- Glyceraldehyde 3-phosphate + L-glutamine + D-ribulose 5-phosphate(2-) → L-glutamate + 3 Water + proton + hydrogenphosphate + Pyridoxal 5-phosphate in the cytoplasm. Pyridoxine biosynthesis glutamine amidotransferase (EC 2.4.2.-), encoded by HMPREF9944_RS00935 or HMPREF9944_RS00930. MetaNetX MNXR79873.
- L-glutamate + 2-Oxo-3-hydroxy-4-phosphobutanoate ⇌ 2-Oxoglutarate + O-Phospho-4-hydroxy-L-threonine in the cytoplasm. O-Phospho-4-hydroxy-L-threonine:2-oxoglutarate aminotransferase (EC 2.6.1.52), encoded by HMPREF9944_RS05950. MetaNetX MNXR32039.
- Water + O-Phospho-4-hydroxy-L-threonine → 4-Hydroxy-L-threonine + hydrogenphosphate in the cytoplasm. 4-Hydroxy-L-threonine synthase (EC 4.2.3.1), encoded by HMPREF9944_RS10880. MetaNetX MNXR239.
- Nicotinamide adenine dinucleotide + O-Phospho-4-hydroxy-L-threonine ⇌ 2-Amino-3-oxo-4-phosphonooxybutyrate + proton + Nicotinamide adenine dinucleotide - reduced in the cytoplasm. NAD-dependent threonine 4-phosphate dehydrogenase (EC 1.1.1.262), encoded by HMPREF9944_RS00670. MetaNetX MNXR85368.
- ATP + Pyridoxamine → ADP + proton + Pyridoxamine 5-phosphate in the cytoplasm. Pyridoxamine Kinase (EC 2.7.1.35), encoded by HMPREF9944_RS02370. Rhea 25107; KEGG R02493; MetaNetX MNXR103357.
- ATP + Pyridoxal → ADP + proton + Pyridoxal 5-phosphate in the cytoplasm. Pyridoxal Kinase (EC 2.7.1.35), encoded by HMPREF9944_RS02370. Rhea 10227; KEGG R00174; MetaNetX MNXR103361.
- ATP + Pyridoxine → ADP + proton + Pyridoxine 5-phosphate in the cytoplasm. Pyridoxine Kinase (EC 2.7.1.35), encoded by HMPREF9944_RS02370. Rhea 25111; KEGG R01909; MetaNetX MNXR103362.

Genes: HMPREF9944_RS10880, HMPREF9944_RS11575, HMPREF9944_RS05950, HMPREF9944_RS00670, HMPREF9944_RS00935, HMPREF9944_RS00930, HMPREF9944_RS02370